Organism: Aspergillus oryzae RIB40. Proteins placed by automatic annotation (unreviewed entries).

Sub-pathway: (S)-malate from isocitrate
Step 2 of 2: malate synthase (EC 2.3.3.9). Genes: AO090009000557 (Q2UTX2)
  glyoxylate + acetyl-CoA + H2O = (S)-malate + CoA + H(+) [RHEA:18181]

Pathway: glyoxylate cycle (carbohydrate metabolism) in Aspergillus oryzae RIB40.
